MapMan bin: Cellular respiration > oxidative phosphorylation > cytochrome c > CCM cytochrome c maturation system (system I) > heme chaperone (CcmE)
Species: Sorghum bicolor
Database: MapMan bin assignment (PLAZA 5.0)
Identifier: 2.4.4.2.2
Parent bin: Cellular respiration > oxidative phosphorylation > cytochrome c > CCM cytochrome c maturation system (system I)

Genes assigned to this bin (1):
- LOC8058783 (cytochrome c-type biogenesis protein CcmE)
